One subsystem of 16bestgem Ectocarpus crouaniorum 2c MALE, a genome-scale metabolic model of Ectocarpus crouaniorum: 4 reactions and 7 genes.

1. NADH:monodehydroascorbate oxidoreductase
   2 monodehydroascorbate radical + NADH => H+ + 2 L-ascorbate + NAD+  (cytosol)
   Genes: (E_crouaniorum_2c_M_contig37_11243_1 and E_crouaniorum_2c_M_contig78_16718_1) or (E_crouaniorum_2c_M_contig78_16718_1) or (E_crouaniorum_2c_M_contig37_11243_1)

2. ascorbate oxidase
   an oxidized electron carrier + 2 L-ascorbate + 2 H+ => a reduced two electron carrier + 2 monodehydroascorbate radical  (cytosol)

3. rxn02280
   2 monodehydroascorbate radical => L-ascorbate + dehydroascorbate + 2 H+  (cytosol)

4. Glutathione:dehydroascorbate oxidoreductase
   dehydroascorbate + 2 glutathione => L-ascorbate + glutathione disulfide  (cytosol)
   Genes: (E_crouaniorum_2c_M_contig23_6883_1) or (E_crouaniorum_2c_M_contig11_1679_1) or (E_crouaniorum_2c_M_contig13_2247_1) or (E_crouaniorum_2c_M_contig29_8625_1) or (E_crouaniorum_2c_M_contig12_2036_1)

Subsystem: ascorbate recycling (cytosolic)